FAD biosynthesis in Halostreptopolyspora alba

Class: Cofactor biosynthesis. Proteins placed by automatic annotation (unreviewed entries).

Sub-pathway: FAD from FMN
Step 1 of 1: FAD synthase (EC 2.7.7.2); riboflavin kinase (EC 2.7.1.26). Genes: EFW17_18575 (A0A3N0E4I5)
  FMN + ATP + H(+) = FAD + diphosphate [RHEA:17237]
  riboflavin + ATP = FMN + ADP + H(+) [RHEA:14357]
